Organism: Zoysia japonica ssp. nagirizaki
Source: MapMan bin assignment (PLAZA 5.0)

Genes assigned to this bin (2):
- Zjn_sc00002.1.g04940.1.sm.mkhc
- Zjn_sc00003.1.g03530.1.sm.mkhc

MapMan bin: Protein biosynthesis > translation initiation > Pre-Initiation Complex (PIC) module > eIF2 Met-tRNA binding factor activity > eIF2 Met-tRNA binding factor complex > component eIF2-alpha
Identifier: 17.4.1.2.1.1
Parent bin: Protein biosynthesis > translation initiation > Pre-Initiation Complex (PIC) module > eIF2 Met-tRNA binding factor activity > eIF2 Met-tRNA binding factor complex
